Lipopolysaccharide Biosynthesis / Recycling in Fluviicola taffensis DSM 16823
Subsystem of EMBL GEMs Fluviicola taffensis DSM 16823, a genome-scale metabolic model of Fluviicola taffensis DSM 16823. It holds 47 reactions and 25 genes.
The model file names no subsystems; reactions are grouped by the subsystem or pathway that their identifiers have in BiGG, VMH, KEGG or MetaCyc, so a group may be only a fragment of its pathway.

- D-Arabinose 5-phosphate + H2O + Phosphoenolpyruvate → 3-Deoxy-D-manno-octulosonate 8-phosphate + Phosphate in the cytosol. 3-deoxy -D-manno-octulosonic -acid 8-phosphate synthase (EC 2.5.1.55), no gene assigned.
- H2O + 3-Deoxy-D-manno-octulosonate 8-phosphate → 3-Deoxy-D-manno-2-octulosonate + Phosphate in the cytosol. 3-deoxy-manno-octulosonate-8-phosphatase (EC 3.1.3.45), encoded by WP_013688353.1.
- CTP + 3-Deoxy-D-manno-2-octulosonate → CMP-3-deoxy-D-manno-octulosonate + Diphosphate in the cytosol. 3-deoxy-manno-octulosonate cytidylyltransferase (EC 2.7.7.38), encoded by WP_013686482.1.
- CMP-3-deoxy-D-manno-octulosonate + 2,3,2'3'-Tetrakis(beta-hydroxymyristoyl)-D-glucosaminyl-1,6-beta-D-glucosamine 1,4'-bisphosphate → CMP + H+ + KDO-lipid IV(A) in the cytosol. 3-deoxy-D-manno-octulosonic acid transferase (EC 2.4.99.12), encoded by WP_013686798.1.
- CMP-3-deoxy-D-manno-octulosonate + KDO-lipid IV(A) → CMP + H+ + KDO(2)-lipid IV(A) in the cytosol. 3-deoxy-D-manno-octulosonic acid transferase (EC 2.4.99.13), encoded by WP_013686798.1.
- Dodecanoyl-ACP (n-C12:0ACP) + KDO(2)-lipid IV(A) → Acyl carrier protein + KDO(2)-lipid IV(A) with laurate in the cytosol. Endotoxin Synthesis (lauroyl transferase) (EC 2.3.1.241), no gene assigned.
- (R)-3-Hydroxytetradecanoyl-[acyl-carrier protein] + UDP-N-acetyl-D-glucosamine ⇌ Acyl carrier protein + UDP-3-O-(3-hydroxytetradecanoyl)-N-acetylglucosamine in the cytosol. UDP-N-acetylglucosamine acyltransferase (EC 2.3.1.129), encoded by WP_013685050.1 or (WP_013685050.1 and WP_013686655.1).
- (R)-3-Hydroxytetradecanoyl-[acyl-carrier protein] + UDP-2-N-acetylglucose-2,3-diamine ⇌ Acyl carrier protein + H+ + UDP-3-N-(3-hydroxytetradecanoyl)-2-N-acetylglucosediamine in the cytosol. UDP-2-N-acetylglucose-2,3-diamine acyltransferase, encoded by WP_013685050.1.
- H2O + UDP-3-N-(3-hydroxytetradecanoyl)-2-N-acetylglucosediamine → Acetate + UDP-3-N-(3-hydroxytetradecanoyl)-glucose-2,3-diamine in the cytosol. UDP-3-N-2-N-acetylglucosediamine deacetylase, no gene assigned.
- (R)-3-Hydroxytetradecanoyl-[acyl-carrier protein] + UDP-3-N-(3-hydroxytetradecanoyl)-glucose-2,3-diamine → Acyl carrier protein + H+ + UDP-2,3-bis(3-hydroxytetradecanoyl)glucosediamine in the cytosol. UDP-3-N-(3-hydroxymyristoyl)glucosediamine 2-N-acyltransferase, encoded by WP_013685052.1.
- 2,3-Bis(3-hydroxytetradecanoyl)-beta-D-glucosediamine 1-phosphate + UDP-2,3-bis(3-hydroxytetradecanoyl)glucosediamine → H+ + UDP + Lipid A Disaccharide (glucosediaminyl) in the cytosol. Lipid A disaccaride synthase (glucosediaminyl), encoded by WP_013685971.1.
- ATP + Lipid A Disaccharide (glucosediaminyl) → ADP + H+ + 2,3,2'3'-Tetrakis(beta-hydroxymyristoyl)-D-glucosaminyl-1,6-beta-D-glucosediaminyl 1,4'-bisphosphate in the cytosol. Tetraacyldisaccharide 4'kinase (glucosediaminyl), encoded by WP_013687596.1.
- CMP-3-deoxy-D-manno-octulosonate + 2,3,2'3'-Tetrakis(beta-hydroxymyristoyl)-D-glucosaminyl-1,6-beta-D-glucosediaminyl 1,4'-bisphosphate → CMP + H+ + KDO-lipid IV(A) (glucosediaminyl) in the cytosol. 3-deoxy-D-manno-octulosonic acid transferase (glucosediaminyl), no gene assigned.
- CMP-3-deoxy-D-manno-octulosonate + KDO-lipid IV(A) (glucosediaminyl) → CMP + H+ + KDO(2)-lipid IV(A) (glucosediaminyl) in the cytosol. 3-deoxy-D-manno-octulosonic acid transferase (glucosediaminyl), no gene assigned.
- Dodecanoyl-ACP (n-C12:0ACP) + KDO(2)-lipid IV(A) (glucosediaminyl) → Acyl carrier protein + KDO(2)-lipid IV(A) with laurate (glucosediaminyl) in the cytosol. Endotoxin Synthesis (lauroyl transferase) (glucosediaminyl), no gene assigned.
- Myristoyl-ACP (n-C14:0ACP) + KDO(2)-lipid IV(A) with laurate (glucosediaminyl) → Acyl carrier protein + KDO(2)-lipid (A) (glucosediaminyl) in the cytosol. Endotoxin Synthesis (myristoyl transferase) (glucosediaminyl), no gene assigned.
- ADP-L-glycero-D-manno-heptose + KDO(2)-lipid (A) (glucosediaminyl) → ADP + H+ + Heptosyl-kdo2-lipidA (glucosediaminyl) in the cytosol. Heptosyltransferase I (LPS core synthesis) (glucosediaminyl), no gene assigned.
- ADP-L-glycero-D-manno-heptose + Heptosyl-kdo2-lipidA (glucosediaminyl) → ADP + H+ + Heptosyl-heptosyl-kdo2-lipidA (glucosediaminyl) in the cytosol. Heptosyltransferase II (LPS core synthesis) (glucosediaminyl), no gene assigned.
- UDPglucose + Heptosyl-heptosyl-kdo2-lipidA (glucosediaminyl) → H+ + UDP + Glucosyl-heptosyl-heptosyl-kdo2-lipidA (glucosediamine) in the cytosol. Glucosyltransferase (LPS core synthesis) (glucosediamine) (glucosyl-(1->4Hep1)-heptosyl-(1->3)-heptosyl-(1->5)-kdo2-lipidA), encoded by WP_083800539.1.
- ADP-L-glycero-D-manno-heptose + Glucosyl-heptosyl-heptosyl-kdo2-lipidA (glucosediamine) → ADP + H+ + Heptosyl-glucosyl-heptosyl-heptosyl-kdo2-lipidA (glucosediamine) in the cytosol. Heptosyltransferase (LPS core synthesis) (glucosediamine) (heptosyl-(1->3Hep2)-glucosyl-(1->4Hep1)-heptosyl-(1->3)-heptosyl-(1->5)-kdo2-lipidA), no gene assigned.
- ATP [cytosol] + H2O [cytosol] + Heptosyl-glucosyl-heptosyl-heptosyl-kdo2-lipidA (glucosediamine) [cytosol] → ADP [cytosol] + H+ [cytosol] + Phosphate [cytosol] + Heptosyl-glucosyl-heptosyl-heptosyl-kdo2-lipidA (glucosediamine) [periplasm]. Geobacter metallireucens modelified lipid A transport via ABC system (periplasm), encoded by WP_013686778.1.
- Undecaprenyl phosphate-4-amino-4-deoxy-L-arabinose + Heptosyl-glucosyl-heptosyl-heptosyl-kdo2-lipidA (glucosediamine) → Undecaprenyl phosphate + 4-Amino-4-deoxy-L-arabinose modified core oligosaccharide lipid A (G. metallireducens, variant 2) in the periplasm. 4-amino-4-deoxy-L-arabinotransferase (LPS lipid A modification, periplasmic face of membrane)), no gene assigned.
- ATP [cytosol] + H2O [cytosol] + 4-Amino-4-deoxy-L-arabinose modified core oligosaccharide lipid A (G. metallireducens, variant 2) [periplasm] → ADP [cytosol] + H+ [cytosol] + Phosphate [cytosol] + 4-Amino-4-deoxy-L-arabinose modified core oligosaccharide lipid A (G. metallireducens, variant 2) [extracellular space]. G. metallireducens core lipid A transport via ABC system (periplasm to extracellular), no gene assigned.
- Undecaprenyl phosphate [periplasm] → Undecaprenyl phosphate [cytosol]. Undecaprenyl phosphate transport (cytoplasm to periplasm), no gene assigned.
- Undecaprenyl phosphate + Uridine 5''-diphospho-{beta}-4-deoxy-4-formamido-L-arabinose → Undecaprenyl phosphate-4-amino-4-formyl-L-arabinose + UDP in the cytosol. Undecaprenyl phosphate-L-Ara4FN transferase, encoded by WP_013688759.1.
- H2O + Undecaprenyl phosphate-4-amino-4-formyl-L-arabinose → Formate + Undecaprenyl phosphate-4-amino-4-deoxy-L-arabinose in the cytosol. Undecaprenyl phosphate-L-Ara4FN formylase, no gene assigned.
- Undecaprenyl phosphate-4-amino-4-deoxy-L-arabinose [cytosol] → Undecaprenyl phosphate-4-amino-4-deoxy-L-arabinose [periplasm]. Transport (cytoplasm to periplasm), no gene assigned.
- H2O + UDP-2,3-bis(3-hydroxytetradecanoyl)glucosediamine → 2 H+ + UMP + 2,3-Bis(3-hydroxytetradecanoyl)-beta-D-glucosediamine 1-phosphate in the cytosol. UDP-N-2,N-3-di-(3-hydroxyacyl)glucosediamine pyrophosphatase, no gene assigned.
- H2O + UDP-3-O-(3-hydroxytetradecanoyl)-N-acetylglucosamine → Acetate + UDP-3-O-(3-hydroxytetradecanoyl)-D-glucosamine in the cytosol. UDP-3-O-acetylglucosamine deacetylase (EC 3.5.1.108), encoded by WP_013685051.1.
- (R)-3-Hydroxytetradecanoyl-[acyl-carrier protein] + UDP-3-O-(3-hydroxytetradecanoyl)-D-glucosamine → Acyl carrier protein + H+ + UDP-2,3-bis(3-hydroxytetradecanoyl)glucosamine in the cytosol. UDP-3-O-(3-hydroxymyristoyl)glucosamine acyltransferase (EC 2.3.1.191), encoded by WP_013685052.1 or WP_013686947.1.
- 2,3-Bis(3-hydroxytetradecanoyl)-beta-D-glucosaminyl 1-phosphate + UDP-2,3-bis(3-hydroxytetradecanoyl)glucosamine → H+ + Lipid A Disaccharide + UDP in the cytosol. Lipid A disaccaride synthase (EC 2.4.1.182), encoded by WP_013685971.1.
- ATP + Lipid A Disaccharide → ADP + H+ + 2,3,2'3'-Tetrakis(beta-hydroxymyristoyl)-D-glucosaminyl-1,6-beta-D-glucosamine 1,4'-bisphosphate in the cytosol. Tetraacyldisaccharide 4'kinase (EC 2.7.1.130), encoded by WP_013687596.1.
- H2O + UDP-2,3-bis(3-hydroxytetradecanoyl)glucosamine → 2 H+ + 2,3-Bis(3-hydroxytetradecanoyl)-beta-D-glucosaminyl 1-phosphate + UMP in the cytosol. UDP-sugar hydrolase (EC 3.6.1.54), no gene assigned.
- KDO(2)-lipid IV(A) with laurate + Myristoyl-ACP (n-C14:0ACP) → Acyl carrier protein + KDO(2)-lipid (A) in the cytosol. Endotoxin Synthesis (myristoyl transferase) (EC 2.3.1.243), no gene assigned.
- ATP [cytosol] + H2O [cytosol] + KDO(2)-lipid (A) [cytosol] → ADP [cytosol] + H+ [cytosol] + Phosphate [cytosol] + KDO(2)-lipid (A) [periplasm]. Lipid A transport via ABC system (periplasm), encoded by WP_013686778.1 or WP_013686992.1.
- KDO(2)-lipid (A) + Phosphatidylethanolamine (dihexadec-9enoyl, n-C16:1) → 1,2-Diacyl-sn-glycerol (dihexadec-9-enoyl, n-C16:1) + Phosphoethanolamine KDO(2)-lipid (A) in the periplasm. Phosphoethanolamine transferase (c-C16:1), no gene assigned.
- Phosphoethanolamine KDO(2)-lipid (A) [periplasm] → Phosphoethanolamine KDO(2)-lipid (A) [extracellular space]. Phosphoethanolamine lipid A transport via vector (periplasm to extracellular), no gene assigned.
- Sedoheptulose 7-phosphate → D-Glycero-D-manno-heptose 7-phosphate in the cytosol. Sedoheptulose 7-phosphate isomerase (EC 5.3.1.28), encoded by WP_013687175.1.
- ATP + D-Glycero-D-manno-heptose 7-phosphate → ADP + D-Glycero-D-manno-heptose 1,7-bisphosphate + H+ in the cytosol. D-glycero-D-manno-heptose 7-phosphate kinase, encoded by WP_013685662.1 or WP_013687119.1.
- D-Glycero-D-manno-heptose 1,7-bisphosphate + H2O → D-Glycero-D-manno-heptose 1-phosphate + Phosphate in the cytosol. D-glycero-D-manno-heptose 1,7-bisphosphate phosphatase, encoded by WP_013688758.1.
- ATP + D-Glycero-D-manno-heptose 1-phosphate + H+ → ADP-D-glycero-D-manno-heptose + Diphosphate in the cytosol. D-glycero-D-manno-hepose 1-phosphate adenyltransferase (EC 2.7.7.70), encoded by WP_013685662.1 or WP_013687119.1.
- ADP-D-glycero-D-manno-heptose → ADP-L-glycero-D-manno-heptose in the cytosol. ADP-D-glycero-D-manno-heptose epimerase (EC 5.1.3.20), encoded by WP_013685005.1 or WP_013685799.1.
- Nicotinamide adenine dinucleotide + UDP-N-acetyl-D-glucosamine ⇌ H+ + Nicotinamide adenine dinucleotide - reduced + UDP-2-acetamido-2-deoxy-alpha-D-ribo-hexopyranos-3-ulose in the cytosol. UDP-N-acetylglucosamine 3-dehydrogenase, NAD-dependent, encoded by WP_013685040.1.
- L-Glutamate + UDP-2-acetamido-2-deoxy-alpha-D-ribo-hexopyranos-3-ulose ⇌ 2-Oxoglutarate + UDP-2-N-acetylglucose-2,3-diamine in the cytosol. UDP-2-acetamido-2-deoxy-alpha-D-ribo-hexopyranos-3-ulose 3-aminotransferase, encoded by WP_013686814.1.
- L-Glutamate + UDP-4-keto-pyranose ⇌ 2-Oxoglutarate + Uridine 5''-diphospho-{beta}-4-deoxy-4-amino-L-arabinose in the cytosol. UDP-4''-ketopentose:UDP-4-amino-4-deoxy-L-arabinose aminotransferase (EC 2.6.1.87), encoded by WP_013685495.1 or WP_013686949.1.
- 10-Formyltetrahydrofolate + Uridine 5''-diphospho-{beta}-4-deoxy-4-amino-L-arabinose → H+ + 5,6,7,8-Tetrahydrofolate + Uridine 5''-diphospho-{beta}-4-deoxy-4-formamido-L-arabinose in the cytosol. UDP-L-Ara4N formyltransferase (EC 2.1.2.13), encoded by WP_013684870.1.
- Nicotinamide adenine dinucleotide + UDP-D-glucuronate → CO2 + Nicotinamide adenine dinucleotide - reduced + UDP-4-keto-pyranose in the cytosol. UDP-glucuronate C-4'' decarboxylase (EC 1.1.1.305), encoded by WP_013684870.1.